Clusters of the STRING functional association network
Organism: Malus domestica

Proton-dependent oligopeptide transporter family: DVH24_037182, DVH24_007118, DVH24_040756, DVH24_036427, DVH24_036085, DVH24_042034, DVH24_006006, DVH24_028518, DVH24_028519, DVH24_028522, DVH24_028523, DVH24_031829, DVH24_035266, DVH24_013795, DVH24_015946, DVH24_015947, DVH24_024004, DVH24_015942, DVH24_024200, DVH24_015940, DVH24_010314, DVH24_008817, DVH24_010315, DVH24_035661, DVH24_030638, DVH24_038114, DVH24_015022, DVH24_026685, DVH24_038112, DVH24_038781, DVH24_038777, DVH24_025807, DVH24_006510, DVH24_023224, DVH24_023032
Proton-dependent oligopeptide transporter family: DVH24_037182, DVH24_007118, DVH24_040756, DVH24_036427, DVH24_036085, DVH24_042034, DVH24_006006, DVH24_028518, DVH24_028519, DVH24_028522, DVH24_028523, DVH24_031829, DVH24_035266, DVH24_015946, DVH24_024004, DVH24_024200, DVH24_015940, DVH24_010314, DVH24_008817, DVH24_010315, DVH24_035661, DVH24_030638, DVH24_038114, DVH24_015022, DVH24_038112, DVH24_038781, DVH24_038777, DVH24_006510, DVH24_023224, DVH24_023032
Proton-dependent oligopeptide transporter family: DVH24_037182, DVH24_007118, DVH24_040756, DVH24_036427, DVH24_036085, DVH24_042034, DVH24_006006, DVH24_028518, DVH24_028519, DVH24_028522, DVH24_031829, DVH24_035266, DVH24_024200, DVH24_015940, DVH24_010314, DVH24_008817, DVH24_035661, DVH24_030638, DVH24_038114, DVH24_015022, DVH24_006510, DVH24_023224, DVH24_023032
Proton-dependent oligopeptide transporter family: DVH24_007118, DVH24_040756, DVH24_036427, DVH24_036085, DVH24_042034, DVH24_006006, DVH24_028518, DVH24_028519, DVH24_028522, DVH24_031829, DVH24_024200, DVH24_015940, DVH24_010314, DVH24_008817, DVH24_015022, DVH24_006510, DVH24_023224, DVH24_023032
Proton-dependent oligopeptide transporter family: DVH24_040756, DVH24_036085, DVH24_006006, DVH24_028518, DVH24_028519, DVH24_028522, DVH24_031829, DVH24_010314, DVH24_008817, DVH24_006510, DVH24_023224, DVH24_023032
Proton-dependent oligopeptide transporter family: DVH24_036085, DVH24_028519, DVH24_031829, DVH24_010314, DVH24_008817, DVH24_006510, DVH24_023032
Mixed, incl. Chaperonin Cpn60/GroEL, and Chaperonin 10 Kd subunit: DVH24_031356, DVH24_007539, DVH24_019087, DVH24_029554, DVH24_030102, DVH24_001997, DVH24_041213, DVH24_040552, DVH24_035026, DVH24_003298, DVH24_005870, DVH24_002500, DVH24_000368, DVH24_028671, DVH24_035314, DVH24_033133, DVH24_013850, DVH24_010460, DVH24_037952, DVH24_004081, DVH24_037995, DVH24_018244
Mixed, incl. Phloem loading, and Zinc knuckle: DVH24_007118, DVH24_042034, DVH24_024200, DVH24_015940, DVH24_015022
Chaperonin Cpn60/GroEL, and Chaperonin 10 Kd subunit: DVH24_007539, DVH24_019087, DVH24_029554, DVH24_030102, DVH24_001997, DVH24_041213, DVH24_040552, DVH24_003298, DVH24_002500, DVH24_000368, DVH24_013850, DVH24_010460, DVH24_037952, DVH24_004081, DVH24_037995, DVH24_018244
Chaperonin Cpn60/GroEL, and Chaperonin 10 Kd subunit: DVH24_007539, DVH24_029554, DVH24_001997, DVH24_041213, DVH24_040552, DVH24_003298, DVH24_002500, DVH24_000368, DVH24_013850, DVH24_037952, DVH24_004081
Nitrate assimilation, and Proton-dependent oligopeptide transporter family: DVH24_028523, DVH24_024004, DVH24_010315, DVH24_038781, DVH24_038777
Chaperone DnaK, and Chaperonin Cpn60/GroEL: DVH24_007539, DVH24_041213, DVH24_002500, DVH24_000368, DVH24_037952, DVH24_004081
Mixed, incl. Metallothionein, and RING domain-containing protein NIP1/2-like: DVH24_013446, DVH24_012075, DVH24_029687, DVH24_030099, DVH24_042739, DVH24_004362, DVH24_004440, DVH24_004413, DVH24_003649, DVH24_032848, DVH24_032849, DVH24_034707, DVH24_024631, DVH24_008170, DVH24_010167, DVH24_026766, DVH24_002724, DVH24_026692, DVH24_018439, DVH24_026577, DVH24_022649, MT2
Mixed, incl. Metallothionein, and RuvA domain 2-like: DVH24_013446, DVH24_012075, DVH24_030099, DVH24_042739, DVH24_004362, DVH24_004440, DVH24_004413, DVH24_003649, DVH24_032848, DVH24_032849, DVH24_024631, DVH24_008170, DVH24_026766, DVH24_026692, DVH24_026577, DVH24_022649, MT2
Metallothionein, and Metallothionein-like protein 3: DVH24_013446, DVH24_012075, DVH24_004440, DVH24_004413, DVH24_003649, DVH24_032848, DVH24_032849, DVH24_008170, DVH24_026766, DVH24_026577, MT2
Metallothionein, and Metallothionein-like protein 3: DVH24_013446, DVH24_004440, DVH24_004413, DVH24_003649, DVH24_008170, MT2
Mixed, incl. Glutaredoxin-like, and Retrieval of early ER protein Rer1: DVH24_030099, DVH24_042739, DVH24_004362, DVH24_024631, DVH24_026692, DVH24_022649
RING domain-containing protein NIP1/2-like, and Nucleotide-sugar transporter: DVH24_029687, DVH24_034707, DVH24_010167, DVH24_002724, DVH24_018439
PADRE domain, and Uncharacterized protein At1g76660-like: DVH24_037000, DVH24_030943, DVH24_015438, DVH24_007518, DVH24_007598, DVH24_018844, DVH24_007501, DVH24_007059, DVH24_016230, DVH24_034116, DVH24_025216, DVH24_033693, DVH24_030179, DVH24_019180, DVH24_023484, DVH24_039565, DVH24_023495, DVH24_039966, DVH24_006939, DVH24_040306, DVH24_001893, DVH24_040812, DVH24_040380, DVH24_034938, DVH24_013131, DVH24_041722, DVH24_017338, DVH24_009472, DVH24_022058, DVH24_042267, DVH24_032015, DVH24_035304, DVH24_011979, DVH24_042558, DVH24_024822, DVH24_024650, DVH24_024651, DVH24_008348, DVH24_009562, DVH24_024977, DVH24_010173, DVH24_008758, DVH24_011023, DVH24_011412, DVH24_002975, DVH24_003818, DVH24_038391, DVH24_017692, DVH24_026165, DVH24_005403, DVH24_022630, DVH24_022355, DVH24_026178, DVH24_026398, DVH24_022629
PADRE domain: DVH24_030943, DVH24_007518, DVH24_007501, DVH24_007059, DVH24_034116, DVH24_025216, DVH24_030179, DVH24_019180, DVH24_039565, DVH24_023495, DVH24_039966, DVH24_040380, DVH24_034938, DVH24_013131, DVH24_041722, DVH24_017338, DVH24_042267, DVH24_035304, DVH24_011979, DVH24_042558, DVH24_008348, DVH24_009562, DVH24_024977, DVH24_008758, DVH24_011412, DVH24_003818, DVH24_038391, DVH24_026165, DVH24_005403, DVH24_022355, DVH24_026178, DVH24_026398
PADRE domain: DVH24_030943, DVH24_007518, DVH24_007059, DVH24_034116, DVH24_025216, DVH24_030179, DVH24_019180, DVH24_039565, DVH24_023495, DVH24_039966, DVH24_034938, DVH24_013131, DVH24_041722, DVH24_017338, DVH24_042267, DVH24_035304, DVH24_011979, DVH24_008348, DVH24_009562, DVH24_008758, DVH24_011412, DVH24_003818, DVH24_038391, DVH24_026165, DVH24_005403, DVH24_026178, DVH24_026398
PADRE domain: DVH24_030943, DVH24_007518, DVH24_007059, DVH24_034116, DVH24_025216, DVH24_019180, DVH24_039565, DVH24_023495, DVH24_039966, DVH24_034938, DVH24_013131, DVH24_017338, DVH24_035304, DVH24_008348, DVH24_009562, DVH24_008758, DVH24_011412, DVH24_003818, DVH24_026165, DVH24_026178, DVH24_026398
PADRE domain: DVH24_007518, DVH24_007059, DVH24_034116, DVH24_025216, DVH24_019180, DVH24_039565, DVH24_023495, DVH24_039966, DVH24_013131, DVH24_017338, DVH24_008348, DVH24_009562, DVH24_008758, DVH24_011412, DVH24_003818, DVH24_026398
PADRE domain: DVH24_007059, DVH24_034116, DVH24_025216, DVH24_019180, DVH24_023495, DVH24_039966, DVH24_013131, DVH24_017338, DVH24_009562, DVH24_011412, DVH24_026398
Uncharacterized protein At1g76660-like, and PADRE domain: DVH24_007059, DVH24_034116, DVH24_025216, DVH24_023495, DVH24_017338
Mostly uncharacterized, incl. PLATZ transcription factor, and Transcription factor IBH1-like: DVH24_037000, DVH24_015438, DVH24_007598, DVH24_018844, DVH24_016230, DVH24_033693, DVH24_023484, DVH24_006939, DVH24_040306, DVH24_001893, DVH24_022058, DVH24_032015, DVH24_024822, DVH24_024650, DVH24_024651, DVH24_010173, DVH24_011023, DVH24_002975, DVH24_017692, DVH24_022630, DVH24_022629
Mostly uncharacterized, incl. Phloem transport, and SNARE associated Golgi protein: DVH24_015438, DVH24_007598, DVH24_018844, DVH24_016230, DVH24_033693, DVH24_023484, DVH24_006939, DVH24_040306, DVH24_001893, DVH24_024822, DVH24_024651, DVH24_010173, DVH24_002975, DVH24_022629
Mixed, incl. Cotyledon development, and E+ motif: DVH24_007598, DVH24_033693, DVH24_040306, DVH24_024822, DVH24_024651, DVH24_010173, DVH24_022629
Mixed, incl. Phloem transport, and SNARE associated Golgi protein: DVH24_015438, DVH24_018844, DVH24_016230, DVH24_023484, DVH24_006939, DVH24_001893
Domain of unknown function (DUF702) , and Protein of unknown function (DUF1645): DVH24_037228, DVH24_007013, DVH24_012414, DVH24_015525, DVH24_029787, DVH24_012951, DVH24_029480, DVH24_039298, DVH24_016835, DVH24_039602, DVH24_036520, DVH24_013129, DVH24_042441, DVH24_042183, DVH24_020159, DVH24_020783, DVH24_042513, DVH24_035785, DVH24_009941, DVH24_021597, DVH24_037956, DVH24_021395, DVH24_015119, DVH24_003815, DVH24_026546, DVH24_006499, DVH24_033929
Protein of unknown function (DUF1645), and Domain of unknown function DUF4057: DVH24_037228, DVH24_007013, DVH24_012414, DVH24_029480, DVH24_039298, DVH24_016835, DVH24_039602, DVH24_036520, DVH24_042183, DVH24_020783, DVH24_042513, DVH24_009941, DVH24_021597, DVH24_037956, DVH24_015119, DVH24_033929
Protein of unknown function (DUF1645): DVH24_037228, DVH24_007013, DVH24_039602, DVH24_036520, DVH24_020783
Domain of unknown function DUF4057, and Protein of unknown function (DUF1645): DVH24_039298, DVH24_016835, DVH24_042183, DVH24_042513, DVH24_009941, DVH24_021597
Chaperonin Cpn20, and Chaperonin Cpn60, conserved site: DVH24_019087, DVH24_030102, DVH24_010460, DVH24_037995, DVH24_018244
Domain of unknown function (DUF702): DVH24_015525, DVH24_029787, DVH24_012951, DVH24_013129, DVH24_042441, DVH24_020159, DVH24_035785, DVH24_021395, DVH24_003815, DVH24_006499
Domain of unknown function (DUF702): DVH24_015525, DVH24_013129, DVH24_035785, DVH24_003815, DVH24_006499
Mixed, incl. Transcription factor MYC1-like, bHLH domain, and BZR family: DVH24_027586, DVH24_012928, DVH24_012705, DVH24_036495, DVH24_026936, DVH24_009441, DVH24_022112, DVH24_028798, DVH24_017508, DVH24_009444, DVH24_000439, DVH24_020803, DVH24_020217, DVH24_013740, DVH24_013739, DVH24_024791, DVH24_035714, DVH24_010610, DVH24_011066, DVH24_002994, DVH24_001416, DVH24_015094, DVH24_022522, DVH24_025728, DVH24_027491, DVH24_020190
Mixed, incl. Transcription factor MYC1-like, bHLH domain, and BZR family: DVH24_027586, DVH24_012705, DVH24_036495, DVH24_026936, DVH24_009441, DVH24_022112, DVH24_028798, DVH24_017508, DVH24_009444, DVH24_000439, DVH24_020217, DVH24_013740, DVH24_013739, DVH24_010610, DVH24_011066, DVH24_002994, DVH24_001416, DVH24_025728
Mixed, incl. Transcription factor MYC1-like, bHLH domain, and C3HC zinc finger-like: DVH24_036495, DVH24_022112, DVH24_028798, DVH24_017508, DVH24_013740, DVH24_013739, DVH24_010610, DVH24_011066, DVH24_001416, DVH24_025728
Transcription factor MYC1-like, bHLH domain, and C3HC zinc finger-like: DVH24_022112, DVH24_017508, DVH24_013740, DVH24_013739, DVH24_011066
